D-glucarate degradation in Nonomuraea maritima

Class: Carbohydrate acid metabolism. Proteins placed by automatic annotation (unreviewed entries).

Sub-pathway: 2,5-dioxopentanoate from D-glucarate
Step 2 of 2: 5-dehydro-4-deoxyglucarate dehydratase (EC 4.2.1.41). Genes: SAMN05421874_10318 (A0A1G8W5R3), SAMN05421874_105120 (A0A1G8Z4S3)
  5-dehydro-4-deoxy-D-glucarate + H(+) = 2,5-dioxopentanoate + CO2 + H2O [RHEA:24608]
